Organism: Methylovorus glucosotrophus SIP3-4, genome GCF_000023745.1 (Betaproteobacteria); 6 of 8 orthologous groups of one pathway present.

- Zwf, Glucose-6-phosphate dehydrogenase (COG0364; EC 1.1.1.49): MSIP34_RS05580 (WP_015829858.1, 492 aa)
  D-glucose 6-phosphate + NADP(+) = 6-phospho-D-glucono-1,5-lactone + NADPH + H(+)
- Pgl, 6-phosphogluconolactonase (COG0363; EC 3.1.1.31): MSIP34_RS05590 (WP_015829860.1, 237 aa)
  6-phospho-D-glucono-1,5-lactone + H2O = 6-phospho-D-gluconate + H(+)
- Rpe, Ribulose-5-phosphate 3-epimerase (COG0036; EC 5.1.3.1): MSIP34_RS12655 (WP_013443227.1, 232 aa)
  D-ribulose 5-phosphate = D-xylulose 5-phosphate
- RpiA, Ribose 5-phosphate isomerase A (COG0120; EC 5.3.1.6): MSIP34_RS00870 (WP_013440990.1, 218 aa), MSIP34_RS05805 (WP_013441988.1, 225 aa)
  aldehydo-D-ribose 5-phosphate = D-ribulose 5-phosphate
- TktA, Transketolase (COG0021; EC 2.2.1.1): MSIP34_RS02460 (WP_015829382.1, 661 aa)
  D-sedoheptulose 7-phosphate + D-glyceraldehyde 3-phosphate = aldehydo-D-ribose 5-phosphate + D-xylulose 5-phosphate
- TalB, Transaldolase (COG0176; EC 2.2.1.2): MSIP34_RS07635 (WP_015830182.1, 317 aa)
  D-sedoheptulose 7-phosphate + D-glyceraldehyde 3-phosphate = D-erythrose 4-phosphate + beta-D-fructose 6-phosphate
Not found in this genome: Gnd (COG0362), RpiB (COG0698)

Pathway or system: Pentose phosphate pathway.
